A KEGG organism pathway
Organism: Fenollaria massiliensis (Prokaryotes > Bacteria > Clostridia > Fenollaria)
Genes are placed on KEGG's reference pathway by orthology. The organism may not use every step.
Only part of this genome's gene assignments is listed here.

Genes:
* pfkA (M1R53_04700): 6-phosphofructokinase [K00850; EC 2.7.1.11]
* ppk1 (M1R53_01885): polyphosphate kinase 1 [K00937; EC 2.7.4.1]
* M1R53_04905: polyribonucleotide nucleotidyltransferase [K00962; EC 2.7.7.8]
* eno (M1R53_05260): phosphopyruvate hydratase [K01689; EC 4.2.1.11]
* rho (M1R53_04955): transcription termination factor Rho [K03628]
* dnaK (M1R53_05135): molecular chaperone DnaK [K04043]
* groL (M1R53_03935): chaperonin GroEL [K04077; EC 5.6.1.7]
* rnr (M1R53_05230): ribonuclease R [K12573; EC 3.1.13.1]
* rny (M1R53_04265): ribonucrease Y [K18682; EC 3.1.-.-]

Name of this pathway: RNA degradation - Fenollaria massiliensis
KEGG pathway fms03018
Class: Genetic Information Processing > Folding, sorting and degradation
